Organism: Diploscapter pachys. Proteins placed by automatic annotation (unreviewed entries).

Member: 3-hydroxyisobutyrate dehydrogenase (EC 1.1.1.31). Genes: WR25_17219 (A0A2A2JVU3)
  3-hydroxy-2-methylpropanoate + NAD(+) = 2-methyl-3-oxopropanoate + NADH + H(+) [RHEA:17681]
Member: 3-hydroxyisobutyryl-CoA hydrolase (EC 3.1.2.4). Genes: WR25_23810 (A0A2A2J865), WR25_23809 (A0A2A2J8K2), WR25_08606 (A0A2A2M298)
  3-hydroxy-2-methylpropanoyl-CoA + H2O = 3-hydroxy-2-methylpropanoate + CoA + H(+) [RHEA:20888]

Pathway: L-valine degradation (amino-acid degradation) in Diploscapter pachys.
